Pathway: Inositol phosphate metabolism - Pseudopodoces humilis (Tibetan ground-tit)
KEGG pathway phi00562
Organism: Pseudopodoces humilis (Tibetan ground-tit) (Eukaryotes > Animals > Birds > Passeriformes)
The steps and any description are KEGG's general ones. This genome's genes are matched to them by orthology.
Class: Metabolism > Carbohydrate metabolism

Inositol phosphate metabolism, PI=> PIP2 => Ins(1,4,5)P3 => Ins(1,3,4,5)P4 (module M00130, complete in this genome):
1. 1-Phosphatidyl-D-myo-inositol => 1-Phosphatidyl-1D-myo-inositol 4-phosphate. ATP + 1-Phosphatidyl-D-myo-inositol <=> ADP + 1-Phosphatidyl-1D-myo-inositol 4-phosphate (R03361, EC 2.7.1.67). Catalysed by phosphatidylinositol 4-kinase A: PI4KA (102104215); phosphatidylinositol 4-kinase type 2: PI4K2B (102111804), PI4K2A (102112607); phosphatidylinositol 4-kinase B: 102105896, PI4KB (102108915).
2. 1-Phosphatidyl-1D-myo-inositol 4-phosphate => 1-Phosphatidyl-D-myo-inositol 4,5-bisphosphate. ATP + 1-Phosphatidyl-1D-myo-inositol 4-phosphate <=> ADP + 1-Phosphatidyl-D-myo-inositol 4,5-bisphosphate (R03469, EC 2.7.1.68). Catalysed by 1-phosphatidylinositol-4-phosphate 5-kinase: PIP5K1C (102103398), PIP5K1B (102104210), PIP5K1A (102110678).
3. 1-Phosphatidyl-D-myo-inositol 4,5-bisphosphate => D-myo-Inositol 1,4,5-trisphosphate. 1-Phosphatidyl-D-myo-inositol 4,5-bisphosphate + H2O <=> D-myo-Inositol 1,4,5-trisphosphate + 1,2-Diacyl-sn-glycerol (R03435, EC 3.1.4.11). Catalysed by phosphatidylinositol phospholipase C, gamma-1: LOC102100949 (102100949), PLCG1 (102114427); phosphatidylinositol phospholipase C, delta: PLCD4 (102100115), PLCD3 (102100695), PLCD1 (102108822); phosphatidylinositol phospholipase C, beta: PLCB4 (102100609), PLCB2 (102105081), PLCB1 (102113003); phosphatidylinositol phospholipase C, gamma-2: PLCG2 (102103443); phosphatidylinositol phospholipase C, epsilon: PLCE1 (102113055); phosphatidylinositol phospholipase C, zeta: PLCZ1 (102108407); phosphatidylinositol phospholipase C, eta: PLCH1 (102107488), PLCH2 (102114503).
4. D-myo-Inositol 1,4,5-trisphosphate => 1D-myo-Inositol 1,3,4,5-tetrakisphosphate. ATP + D-myo-Inositol 1,4,5-trisphosphate <=> ADP + 1D-myo-Inositol 1,3,4,5-tetrakisphosphate (R03433, EC 2.7.1.127). Catalysed by 1D-myo-inositol-triphosphate 3-kinase: ITPKA (102104761), ITPKB (102113312).

Inositol phosphate metabolism, Ins(1,3,4,5)P4 => Ins(1,3,4)P3 => myo-inositol (module M00131, complete in this genome):
1. 1D-myo-Inositol 1,3,4,5-tetrakisphosphate => 1D-myo-Inositol 1,3,4-trisphosphate. 1D-myo-Inositol 1,3,4,5-tetrakisphosphate + H2O <=> 1D-myo-Inositol 1,3,4-trisphosphate + Orthophosphate (R03430, EC 3.1.3.56). Catalysed by inositol polyphosphate 5-phosphatase INPP5A: INPP5A (102099529); inositol polyphosphate 5-phosphatase INPP5J/K: INPP5K (102101343), INPP5J (102114523).
2. 1D-myo-Inositol 1,3,4-trisphosphate => D-myo-Inositol 3,4-bisphosphate. 1D-myo-Inositol 1,3,4-trisphosphate + H2O <=> D-myo-Inositol 3,4-bisphosphate + Orthophosphate (R03427, EC 3.1.3.57). Catalysed by inositol polyphosphate 1-phosphatase: INPP1 (102109751).
3. D-myo-Inositol 3,4-bisphosphate => 1D-myo-Inositol 3-phosphate. D-myo-Inositol 3,4-bisphosphate + H2O <=> 1D-myo-Inositol 3-phosphate + Orthophosphate (R04372, EC 3.1.3.66). Catalysed by inositol polyphosphate-4-phosphatase: INPP4A (102101814), INPP4B (102107844).
4. 1D-myo-Inositol 3-phosphate => myo-Inositol. 1D-myo-Inositol 3-phosphate + H2O <=> myo-Inositol + Orthophosphate (R01187, EC 3.1.3.25). Catalysed by myo-inositol-1(or 4)-monophosphatase: IMPA1 (102104501), IMPA2 (102108374).

Inositol phosphate metabolism, Ins(1,3,4)P3 => phytate (module M00132, complete in this genome):
1. 1D-myo-Inositol 1,3,4-trisphosphate => 1D-myo-Inositol 1,3,4,6-tetrakisphosphate. ATP + 1D-myo-Inositol 1,3,4-trisphosphate <=> ADP + 1D-myo-Inositol 1,3,4,6-tetrakisphosphate (R03429, EC 2.7.1.159). Catalysed by inositol-1,3,4-trisphosphate 5/6-kinase / inositol-tetrakisphosphate 1-kinase: ITPK1 (102106037).
2. 1D-myo-Inositol 1,3,4,6-tetrakisphosphate => 1D-myo-Inositol 1,3,4,5,6-pentakisphosphate. ATP + 1D-myo-Inositol 1,3,4,6-tetrakisphosphate <=> ADP + 1D-myo-Inositol 1,3,4,5,6-pentakisphosphate (R03478, EC 2.7.1.140). Catalysed by inositol-polyphosphate multikinase: IPMK (102102225).
3. 1D-myo-Inositol 1,3,4,5,6-pentakisphosphate => Phytic acid. Phytic acid + ADP <=> 1D-myo-Inositol 1,3,4,5,6-pentakisphosphate + ATP (R05202, EC 2.7.1.158). Catalysed by inositol-pentakisphosphate 2-kinase: IPPK (102102622).

Further reactions:
* 1-Phosphatidyl-D-myo-inositol => Inositol 1-phosphate. 1-Phosphatidyl-D-myo-inositol + H2O <=> Inositol 1-phosphate + 1,2-Diacyl-sn-glycerol (R03332, EC 3.1.4.11, 4.6.1.13). Catalysed by phosphatidylinositol phospholipase C, gamma-1: LOC102100949, PLCG1; 1-phosphatidylinositol phosphodiesterase: 106628453; phosphatidylinositol phospholipase C, delta: PLCD4, PLCD3, PLCD1; phosphatidylinositol phospholipase C, beta: PLCB4, PLCB2, PLCB1; phosphatidylinositol phospholipase C, gamma-2: PLCG2; phosphatidylinositol phospholipase C, epsilon: PLCE1; phosphatidylinositol phospholipase C, zeta: PLCZ1; phosphatidylinositol phospholipase C, eta: PLCH1, PLCH2.
* Inositol 1-phosphate => myo-Inositol. Inositol 1-phosphate + H2O <=> myo-Inositol + Orthophosphate (R01185, EC 3.1.3.25). Catalysed by myo-inositol-1(or 4)-monophosphatase: IMPA1, IMPA2.
* 3-Oxopropanoate => Acetyl-CoA. 3-Oxopropanoate + CoA + NAD+ <=> Acetyl-CoA + CO2 + NADH + H+ (R00705, EC 1.2.1.18, 1.2.1.27). Catalysed by malonate-semialdehyde dehydrogenase (acetylating) / methylmalonate-semialdehyde dehydrogenase: ALDH6A1 (102100344).
* 3-Oxopropanoate => Acetyl-CoA. 3-Oxopropanoate + CoA + NADP+ <=> Acetyl-CoA + CO2 + NADPH + H+ (R00706, EC 1.2.1.18). Catalysed by malonate-semialdehyde dehydrogenase (acetylating) / methylmalonate-semialdehyde dehydrogenase: ALDH6A1.
* Glycerone phosphate => D-Glyceraldehyde 3-phosphate. D-Glyceraldehyde 3-phosphate <=> Glycerone phosphate (R01015, EC 5.3.1.1). Catalysed by triosephosphate isomerase (TIM): TPI1 (102111205).
* myo-Inositol => D-Glucuronate. myo-Inositol + Oxygen <=> D-Glucuronate + H2O (R01184, EC 1.13.99.1). Catalysed by inositol oxygenase: MIOX (102103223).
* myo-Inositol => 1-Phosphatidyl-D-myo-inositol. CDP-diacylglycerol + myo-Inositol <=> CMP + 1-Phosphatidyl-D-myo-inositol (R01802, EC 2.7.8.11). Catalysed by CDP-diacylglycerol--inositol 3-phosphatidyltransferase: CDIPT (102106909).
* 1-Phosphatidyl-D-myo-inositol => 1-Phosphatidyl-1D-myo-inositol 3-phosphate. ATP + 1-Phosphatidyl-D-myo-inositol <=> ADP + 1-Phosphatidyl-1D-myo-inositol 3-phosphate (R03362, EC 2.7.1.137, 2.7.1.154). Catalysed by phosphatidylinositol 3-kinase: PIK3C3 (102104229); phosphatidylinositol-4-phosphate 3-kinase: PIK3C2B (102100989), PIK3C2A (102104821), PIK3C2G (102108230).
* 1-Phosphatidyl-1D-myo-inositol 3-phosphate => 1-Phosphatidyl-D-myo-inositol. 1-Phosphatidyl-1D-myo-inositol 3-phosphate + H2O <=> 1-Phosphatidyl-D-myo-inositol + Orthophosphate (R03363, EC 3.1.3.64, 3.1.3.67). Catalysed by myotubularin: MTM1 (102102968); phosphatidylinositol-3,4,5-trisphosphate 3-phosphatase and dual-specificity protein phosphatase PTEN: PTEN (102106703).
* Phosphatidylinositol-3,4,5-trisphosphate => 1-Phosphatidyl-D-myo-inositol 4,5-bisphosphate. Phosphatidylinositol-3,4,5-trisphosphate + H2O <=> 1-Phosphatidyl-D-myo-inositol 4,5-bisphosphate + Orthophosphate (R04513, EC 3.1.3.67). Catalysed by phosphatidylinositol-3,4,5-trisphosphate 3-phosphatase and dual-specificity protein phosphatase PTEN: PTEN.
* 1-Phosphatidyl-D-myo-inositol 4,5-bisphosphate => 1-Phosphatidyl-1D-myo-inositol 4-phosphate. 1-Phosphatidyl-D-myo-inositol 4,5-bisphosphate + H2O <=> 1-Phosphatidyl-1D-myo-inositol 4-phosphate + Orthophosphate (R04404, EC 3.1.3.36). Catalysed by inositol polyphosphate 5-phosphatase INPP5B/F: INPP5B (102100258), OCRL (102104956); inositol polyphosphate 5-phosphatase INPP5E: INPP5E (102113826); synaptojanin: SYNJ1 (102108331), SYNJ2 (102112471).
* 1-Phosphatidyl-1D-myo-inositol 4-phosphate => 1-Phosphatidyl-1D-myo-inositol 3,4-bisphosphate. ATP + 1-Phosphatidyl-1D-myo-inositol 4-phosphate <=> ADP + 1-Phosphatidyl-1D-myo-inositol 3,4-bisphosphate (R05795, EC 2.7.1.154). Catalysed by phosphatidylinositol-4-phosphate 3-kinase: PIK3C2B, PIK3C2A, PIK3C2G.
* 1-Phosphatidyl-1D-myo-inositol 3,4-bisphosphate => 1-Phosphatidyl-1D-myo-inositol 3-phosphate. 1-Phosphatidyl-1D-myo-inositol 3,4-bisphosphate + H2O <=> 1-Phosphatidyl-1D-myo-inositol 3-phosphate + Orthophosphate (R07299, EC 3.1.3.66). Catalysed by inositol polyphosphate-4-phosphatase: INPP4A, INPP4B.
* 1-Phosphatidyl-1D-myo-inositol 3-phosphate => 1-Phosphatidyl-1D-myo-inositol 3,5-bisphosphate. ATP + 1-Phosphatidyl-1D-myo-inositol 3-phosphate <=> ADP + 1-Phosphatidyl-1D-myo-inositol 3,5-bisphosphate (R05802, EC 2.7.1.150). Catalysed by 1-phosphatidylinositol-3-phosphate 5-kinase: PIKFYVE (102112726).
* 1-Phosphatidyl-1D-myo-inositol 3,5-bisphosphate => 1-Phosphatidyl-1D-myo-inositol 5-phosphate. 1-Phosphatidyl-1D-myo-inositol 3,5-bisphosphate + H2O <=> 1-Phosphatidyl-1D-myo-inositol 5-phosphate + Orthophosphate (R10928, EC 3.1.3.95). Catalysed by myotubularin: MTM1; myotubularin-related protein 1/2: MTMR1 (102103157), MTMR2 (102108667); myotubularin-related protein 3/4: MTMR4 (102101780), MTMR3 (102110973); myotubularin-related protein 6/7/8: MTMR7 (102102606), MTMR6 (102104801), MTMR8 (102108094); myotubularin-related protein 14: MTMR14 (102106615).
* 1-Phosphatidyl-1D-myo-inositol 5-phosphate => 1-Phosphatidyl-D-myo-inositol 4,5-bisphosphate. ATP + 1-Phosphatidyl-1D-myo-inositol 5-phosphate <=> ADP + 1-Phosphatidyl-D-myo-inositol 4,5-bisphosphate (R05803, EC 2.7.1.149). Catalysed by 1-phosphatidylinositol-5-phosphate 4-kinase: PIP4K2A (102104019), PIP4K2C (102105830), PIP4K2B (102107081).
* 1-Phosphatidyl-D-myo-inositol 4,5-bisphosphate => Phosphatidylinositol-3,4,5-trisphosphate. ATP + 1-Phosphatidyl-D-myo-inositol 4,5-bisphosphate <=> ADP + Phosphatidylinositol-3,4,5-trisphosphate (R04545, EC 2.7.1.153). Catalysed by phosphatidylinositol-4,5-bisphosphate 3-kinase catalytic subunit alpha/beta/delta: PIK3CA (102099156), PIK3CD (102103635), PIK3CB (102106643); phosphatidylinositol-4,5-bisphosphate 3-kinase catalytic subunit gamma: PIK3CG (102102611).
* Phosphatidylinositol-3,4,5-trisphosphate => 1-Phosphatidyl-1D-myo-inositol 3,4-bisphosphate. Phosphatidylinositol-3,4,5-trisphosphate + H2O <=> 1-Phosphatidyl-1D-myo-inositol 3,4-bisphosphate + Orthophosphate (R09827, EC 3.1.3.36, 3.1.3.86). Catalysed by inositol polyphosphate 5-phosphatase INPP5B/F: INPP5B, OCRL; phosphatidylinositol-3,4,5-trisphosphate 5-phosphatase 1: INPP5D (102105757); phosphatidylinositol-3,4,5-trisphosphate 5-phosphatase 2: LOC102101537 (102101537), INPPL1 (102102439); inositol polyphosphate 5-phosphatase INPP5E: INPP5E; synaptojanin: SYNJ1, SYNJ2.
* 1-Phosphatidyl-1D-myo-inositol 3,5-bisphosphate => 1-Phosphatidyl-1D-myo-inositol 3-phosphate. 1-Phosphatidyl-1D-myo-inositol 3,5-bisphosphate + H2O <=> 1-Phosphatidyl-1D-myo-inositol 3-phosphate + Orthophosphate (R12124, EC 3.1.3.-). Catalysed by phosphatidylinositol 3,5-bisphosphate 5-phosphatase: FIG4 (102101143).
* 1-Phosphatidyl-1D-myo-inositol 4-phosphate => 1-Phosphatidyl-D-myo-inositol. 1-Phosphatidyl-1D-myo-inositol 4-phosphate + H2O <=> 1-Phosphatidyl-D-myo-inositol + Orthophosphate (R11680, EC 3.1.3.-). Catalysed by phosphatidylinositol 4-phosphatase: SACM1L (102108621); phosphatidylinositol 4-phosphatase: INPP5F (102103724).
* D-myo-Inositol 1,4,5-trisphosphate => 1D-myo-Inositol 1,4-bisphosphate. D-myo-Inositol 1,4,5-trisphosphate + H2O <=> 1D-myo-Inositol 1,4-bisphosphate + Orthophosphate (R03394, EC 3.1.3.56). Catalysed by inositol polyphosphate 5-phosphatase INPP5A: INPP5A; inositol polyphosphate 5-phosphatase INPP5J/K: INPP5K, INPP5J.
* 1D-myo-Inositol 1,4-bisphosphate => myo-Inositol 4-phosphate. 1D-myo-Inositol 1,4-bisphosphate + H2O <=> myo-Inositol 4-phosphate + Orthophosphate (R03393, EC 3.1.3.57). Catalysed by inositol polyphosphate 1-phosphatase: INPP1.
* myo-Inositol 4-phosphate => myo-Inositol. myo-Inositol 4-phosphate + H2O <=> myo-Inositol + Orthophosphate (R01186, EC 3.1.3.25). Catalysed by myo-inositol-1(or 4)-monophosphatase: IMPA1, IMPA2.
* D-myo-Inositol 1,4,5-trisphosphate => 1D-myo-Inositol 1,4,5,6-tetrakisphosphate. ATP + D-myo-Inositol 1,4,5-trisphosphate <=> ADP + 1D-myo-Inositol 1,4,5,6-tetrakisphosphate (R05800, EC 2.7.1.151). Catalysed by inositol-polyphosphate multikinase: IPMK.
* 1D-myo-Inositol 1,4,5,6-tetrakisphosphate => 1D-myo-Inositol 1,3,4,5,6-pentakisphosphate. ATP + 1D-myo-Inositol 1,4,5,6-tetrakisphosphate <=> ADP + 1D-myo-Inositol 1,3,4,5,6-pentakisphosphate (R05801, EC 2.7.1.151). Catalysed by inositol-polyphosphate multikinase: IPMK.
* 1D-myo-Inositol 1,3,4,5-tetrakisphosphate => D-myo-Inositol 1,4,5-trisphosphate. 1D-myo-Inositol 1,3,4,5-tetrakisphosphate + H2O <=> D-myo-Inositol 1,4,5-trisphosphate + Orthophosphate (R03434, EC 3.1.3.62). Catalysed by multiple inositol-polyphosphate phosphatase / 2,3-bisphosphoglycerate 3-phosphatase: MINPP1 (102106327).
* 1D-myo-Inositol 1,3,4-trisphosphate => 1D-myo-Inositol 1,3,4,5-tetrakisphosphate. ATP + 1D-myo-Inositol 1,3,4-trisphosphate <=> ADP + 1D-myo-Inositol 1,3,4,5-tetrakisphosphate (R03428, EC 2.7.1.159). Catalysed by inositol-1,3,4-trisphosphate 5/6-kinase / inositol-tetrakisphosphate 1-kinase: ITPK1.
* Phytic acid => 1-Diphosinositol pentakisphosphate. ATP + Phytic acid <=> ADP + 1-Diphosinositol pentakisphosphate (R05799, EC 2.7.4.24). Catalysed by inositol-hexakisphosphate/diphosphoinositol-pentakisphosphate 1-kinase: PPIP5K1 (102102428), PPIP5K2 (102114390).
* 1-Diphosinositol pentakisphosphate => 1D-myo-Inositol 1,5-bis(diphosphate) 2,3,4,6-tetrakisphosphate. ATP + 1-Diphosinositol pentakisphosphate <=> ADP + 1D-myo-Inositol 1,5-bis(diphosphate) 2,3,4,6-tetrakisphosphate (R10548, EC 2.7.4.21). Catalysed by inositol-hexakisphosphate 5-kinase: IP6K1 (102101271), IP6K3 (102109914), IP6K2 (102113178).
* Phytic acid => 5-PP-InsP5. ATP + Phytic acid <=> ADP + 5-PP-InsP5 (R09087, EC 2.7.4.21). Catalysed by inositol-hexakisphosphate 5-kinase: IP6K1, IP6K3, IP6K2.
* 5-PP-InsP5 => 1D-myo-Inositol 1,5-bis(diphosphate) 2,3,4,6-tetrakisphosphate. ATP + 5-PP-InsP5 <=> ADP + 1D-myo-Inositol 1,5-bis(diphosphate) 2,3,4,6-tetrakisphosphate (R08964, EC 2.7.4.24). Catalysed by inositol-hexakisphosphate/diphosphoinositol-pentakisphosphate 1-kinase: PPIP5K1, PPIP5K2.
* D-myo-Inositol 1,3-bisphosphate => Inositol 1-phosphate. D-myo-Inositol 1,3-bisphosphate + H2O <=> Inositol 1-phosphate + Orthophosphate (R03330, EC 3.1.3.64). Catalysed by myotubularin: MTM1.
* 1D-myo-Inositol 3,4,5,6-tetrakisphosphate <=> 1D-myo-Inositol 1,3,4,5,6-pentakisphosphate. ATP + 1D-myo-Inositol 3,4,5,6-tetrakisphosphate <=> ADP + 1D-myo-Inositol 1,3,4,5,6-pentakisphosphate (R03479, EC 2.7.1.134). Catalysed by inositol-1,3,4-trisphosphate 5/6-kinase / inositol-tetrakisphosphate 1-kinase: ITPK1.
* D-Glucose 6-phosphate <=> 1D-myo-Inositol 3-phosphate (R07324, EC 5.5.1.4). Catalysed by myo-inositol-1-phosphate synthase: ISYNA1 (102105392).

Modules complete in this genome:
* Inositol phosphate metabolism, PI=> PIP2 => Ins(1,4,5)P3 => Ins(1,3,4,5)P4 (M00130)
* Inositol phosphate metabolism, Ins(1,3,4,5)P4 => Ins(1,3,4)P3 => myo-inositol (M00131)
* Inositol phosphate metabolism, Ins(1,3,4)P3 => phytate (M00132)
